Activation of pre-replication complex

Organism: Musa acuminata
Source: Plant Reactome R-MAC-9645850

Inferred computationally, by protein orthology, from the curated rice pathway; names of forms and residue numbers follow that pathway's proteins.

Parent pathway: G1/S transition

Steps in order:

1. Association of TOPBP1 with CDC45
Equation: Ma05_g23850 + Ma06_g25500 => TOPBP1:CDC45
Takes place in: nucleoplasm
Where:
  TOPBP1:CDC45 = complex of Ma05_g23850, Ma06_g25500
Leads to: step 2

2. Recruitment of CDC45
Equation: MCM10:active pre-RC + TOPBP1:CDC45 [nucleoplasm] => MCM10:active pre-RC:CDC45:TOPBP1 [nucleoplasm]
Where:
  MCM10:active pre-RC = complex of MCM2-7, origin of replication, Ma04_g04850, ORC1-6
  MCM2-7 = complex of Homologues of MCM2, Ma08_g26580, Ma01_g16970, Ma10_g30700, Ma06_g15460, MCM7
  Homologues of MCM2 = any of Ma09_g27520, Ma09_g27530
  ORC1-6 = complex of Ma08_g31710, Ma10_g19360, Ma02_g19630, Ma09_g22210, Ma09_g09120, Ma11_g11320
  MCM10:active pre-RC:CDC45:TOPBP1 = complex of TOPBP1:CDC45, MCM10:active pre-RC
Leads to: step 3

3. Association of RPA proteins with Pre-RC at origin
Equation: MCM10:active pre-RC:CDC45:TOPBP1 + RPA-B + RPA-C => MCM10:active pre-RC:CDC45:TOPBP1:RPA-BC
Takes place in: nucleoplasm
Where:
  RPA-B = complex of Ma04_g14340, Ma10_g08030, Ma00_g02630
  RPA-C = complex of Ma00_g02630, Ghost homologue of RPA1C, Ghost homologue of RPA2C
  MCM10:active pre-RC:CDC45:TOPBP1:RPA-BC = complex of MCM10:active pre-RC:CDC45:TOPBP1, RPA-B, RPA-C
Leads to: step 5, step 4

4. Binding of DNA polymerase epsilon at origin
Equation: origin of replication + POLE => POLE:origin complex
Takes place in: nucleoplasm
Activators (+): MCM10:active pre-RC:CDC45:TOPBP1:RPA-BC
Where:
  POLE = complex of Ghost homologue of POLE1, Ma03_g07630
  POLE:origin complex = complex of POLE, origin of replication
Leads to: step 5

5. Binding of DNA polymerase alpha:primase at origin
Equation: DNA polymerase alpha:primase + POLE:origin complex => DNA polymerase alpha:primase:POLE:origin complex
Takes place in: nucleoplasm
Where:
  DNA polymerase alpha:primase = complex of Ma03_g23560, Ma03_g17950, Ghost homologue of POLA3, Ghost homologue of POLA4
  DNA polymerase alpha:primase:POLE:origin complex = complex of Ma03_g23560, Ma03_g17950, Ghost homologue of POLA3, Ghost homologue of POLA4, 2 Ghost homologue of POLE1, Ghost homologue of POLE2, Ma03_g07630, origin of replication
Leads on, in another pathway, to: Synthesis of 6-10 nucelotide RNA primer at origin (in DNA replication Initiation)

6. Displacement of CDC6 from pre-replication complex
Equation: Pre-RC => Origin:ORC:MCM2-7 + Ma06_g35730
Takes place in: nucleoplasm
Where:
  Pre-RC = complex of 2 MCM2-7, ORC1-6, Ma06_g35730
  Origin:ORC:MCM2-7 = complex of 2 MCM2-7, Origin of replication:ORC1-6
  Origin of replication:ORC1-6 = complex of ORC1-6, origin of replication
Follows, from another pathway: Loading of MCM2-7 (in Assembly of pre-replication complex)
Leads to: step 7

7. Association of MCM10 with pre-replication complex
Equation: Origin:ORC:MCM2-7 [nucleoplasm] + Ma04_g04850 [nucleoplasm] => MCM10:active pre-RC

Members (23): MCM7, Ma00_g02630, Ma01_g16970, Ma02_g19630, Ma03_g07630, Ma03_g17950, Ma03_g23560, Ma04_g04850, Ma04_g14340, Ma05_g23850, Ma06_g15460, Ma06_g25500, Ma06_g35730, Ma08_g26580, Ma08_g31710, Ma09_g09120, Ma09_g22210, Ma09_g27520, Ma09_g27530, Ma10_g08030, Ma10_g19360, Ma10_g30700, Ma11_g11320